# Multi-process regulation > G-protein-dependent signalling > heterotrimeric G-protein complex

Organism: Aquilegia oxysepala
Source: MapMan bin assignment (PLAZA 5.0)

Multi-process regulation > G-protein-dependent signalling > heterotrimeric G-protein complex > canonical component alpha (GPA) (1):
Aqoxy7G04083

Multi-process regulation > G-protein-dependent signalling > heterotrimeric G-protein complex > non-canonical component alpha (XLG) (3):
Aqoxy3G02140, Aqoxy5G01756, Aqoxy6G00948

Multi-process regulation > G-protein-dependent signalling > heterotrimeric G-protein complex > component beta (3):
Aqoxy2G01755 Aqoxy5G01652 Aqoxy6G01089

Multi-process regulation > G-protein-dependent signalling > heterotrimeric G-protein complex > component gamma (2):
Aqoxy2G03486, Aqoxy7G01029

Identifier: 27.9.2
Parent bin: Multi-process regulation > G-protein-dependent signalling
Child terms with annotated genes: Multi-process regulation > G-protein-dependent signalling > heterotrimeric G-protein complex > canonical component alpha (GPA) (1); Multi-process regulation > G-protein-dependent signalling > heterotrimeric G-protein complex > non-canonical component alpha (XLG) (3); Multi-process regulation > G-protein-dependent signalling > heterotrimeric G-protein complex > component beta (3); Multi-process regulation > G-protein-dependent signalling > heterotrimeric G-protein complex > component gamma (2)
